Organism: Medicago truncatula
Source: MapMan bin assignment (PLAZA 5.0)

Genes assigned to this bin (2):
- Medtr7g113740
- Medtr3g027890

MapMan bin: Protein modification > targeting peptide maturation > endomembrane system > SPC endoplasmic signal peptidase complex > component SPCs3
Identifier: 18.11.1.1.4
Parent bin: Protein modification > targeting peptide maturation > endomembrane system > SPC endoplasmic signal peptidase complex
